EMBL GEMs Methylocapsa aurea KYG T: Transport, Outer Membrane Porin
Organism: Methylocapsa aurea KYG T
79 reactions and 4 genes.
The model file names no subsystems; reactions are grouped by the subsystem or pathway that their identifiers have in BiGG, VMH, KEGG or MetaCyc, so a group may be only a fragment of its pathway.

1. D Glycerate 2 phosphate transport via diffusion extracellular to periplasm
   D-Glycerate 2-phosphate [extracellular space] <-> D-Glycerate 2-phosphate [periplasm]
   Genes: WP_036259622.1

2. LalaDgluMdap (tripeptide) transport via diffusion (extracellular to periplasm)
   L-alanine-D-glutamate-meso-2,6-diaminoheptanedioate [extracellular space] <-> L-alanine-D-glutamate-meso-2,6-diaminoheptanedioate [periplasm]

3. 3 Phospho D glycerate transport via diffusion extracellular to periplasm
   3-Phospho-D-glycerate [extracellular space] <-> 3-Phospho-D-glycerate [periplasm]
   Genes: WP_036259622.1

4. LalaDgluMdapDala (pentapeptide) transport via diffusion (extracellular to periplasm)
   L-alanine-D-glutamate-meso-2,6-diaminoheptanedioate-D-alanine [extracellular space] <-> L-alanine-D-glutamate-meso-2,6-diaminoheptanedioate-D-alanine [periplasm]

5. Cisaconitat transport via diffusion extracellular to periplasm
   Cis-Aconitate [extracellular space] <-> Cis-Aconitate [periplasm]
   Genes: WP_036259622.1

6. Acetate transport via diffusion (extracellular to periplasm)
   Acetate [extracellular space] <-> Acetate [periplasm]
   Genes: WP_084572867.1

7. D-alanyl-D-alanine (DalaDala) transport via diffusion (extracellular to periplasm)
   D-Alanyl-D-alanine [extracellular space] <-> D-Alanyl-D-alanine [periplasm]

8. GlcNAc-anhMurNAc transport via diffusion (extracellular to periplasm)
   N-Acetyl-D-glucosamine(anhydrous)N-Acetylmuramic acid [extracellular space] <-> N-Acetyl-D-glucosamine(anhydrous)N-Acetylmuramic acid [periplasm]

9. L-arginine transport via diffusion (extracellular to periplasm)
   L-Arginine [extracellular space] <-> L-Arginine [periplasm]

10. L-aspartate transport via diffusion (extracellular to periplasm)
   L-Aspartate [extracellular space] <-> L-Aspartate [periplasm]

11. Butanesulfonate transport via diffusion (extracellular to periplasm)
   Butanesulfonate [extracellular space] <-> Butanesulfonate [periplasm]
   Genes: WP_084572867.1

12. Butyrate transport via diffusion (extracellular to periplasm)
   Butyrate (n-C4:0) [extracellular space] <-> Butyrate (n-C4:0) [periplasm]
   Genes: WP_084572867.1

13. Calcium (Ca+2) transport via diffusion (extracellular to periplasm), EC 3.6.3.8
   Calcium [extracellular space] <-> Calcium [periplasm]
   Genes: WP_084572867.1

14. Cadmium (Cd+2) transport via diffusion (extracellular to periplasm)
   Cadmium [extracellular space] <-> Cadmium [periplasm]
   Genes: WP_084572867.1

15. Choline transport via diffusion (extracellular to periplasm)
   Choline [extracellular space] <-> Choline [periplasm]

16. Cellobiose transport transport via diffusion extracellular to periplasm
   Cellobiose [extracellular space] <-> Cellobiose [periplasm]
   Genes: WP_036259622.1

17. Cellobiose transport via permease
   Cellobiose [periplasm] -> Cellobiose [cytosol]

18. Chloride (Cl-1) transport via diffusion (extracellular to periplasm)
   Chloride [extracellular space] <-> Chloride [periplasm]
   Genes: WP_084572867.1

19. CO2 transport via diffusion (extracellular to periplasm)
   CO2 [extracellular space] <-> CO2 [periplasm]
   Genes: WP_084572867.1

20. Cobalt (Co+2) transport via diffusion (extracellular to periplasm)
   Co2+ [extracellular space] <-> Co2+ [periplasm]
   Genes: WP_084572867.1

21. Copper (Cu+2) transport via diffusion (extracellular to periplasm)
   Cu2+ [extracellular space] <-> Cu2+ [periplasm]
   Genes: WP_084572867.1

22. Copper (Cu+1) transport via diffusion (extracellular to periplasm)
   Cu+ [extracellular space] <-> Cu+ [periplasm]
   Genes: WP_084572867.1

23. D-arabinose transport via diffusion (extracellular to periplasm)
   D Arabinose [extracellular space] <-> D Arabinose [periplasm]
   Genes: WP_036259622.1

24. Decanoate transport via diffusion (extracellular to periplasm)
   Decanoate (n-C10:0) [extracellular space] <-> Decanoate (n-C10:0) [periplasm]

25. Deoxyribose transport via diffusion extracellular to periplasm
   Deoxyribose [extracellular space] <-> Deoxyribose [periplasm]
   Genes: WP_036259622.1

26. Ethanesulfonate transport via diffusion (extracellular to periplasm)
   Ethanesulfonate [extracellular space] <-> Ethanesulfonate [periplasm]
   Genes: WP_084572867.1

27. Ethanol transport via diffusion (extracellular to periplasm)
   Ethanol [extracellular space] <-> Ethanol [periplasm]
   Genes: WP_084572867.1

28. Iron (II) transport via diffusion (extracellular to periplasm)
   Fe2+ [extracellular space] <-> Fe2+ [periplasm]
   Genes: WP_084572867.1

29. Iron (III) transport via diffusion (extracellular to periplasm)
   Fe3+ [extracellular space] <-> Fe3+ [periplasm]
   Genes: WP_084572867.1

30. Formamide transport via diffusion extracellular to periplasm
   Formamide [extracellular space] <-> Formamide [periplasm]
   Genes: WP_036259622.1

31. Fumarate transport via diffusion (extracellular to periplasm)
   Fumarate [extracellular space] <-> Fumarate [periplasm]

32. D-galactose transport via diffusion (extracellular to periplasm)
   D-Galactose [extracellular space] <-> D-Galactose [periplasm]

33. Glucose transport via diffusion (extracellular to periplasm)
   D-Glucose [extracellular space] <-> D-Glucose [periplasm]
   Genes: WP_084572907.1

34. D-glucuronat transport via diffusion (extracellular to periplasm)
   D-Glucuronate [extracellular space] <-> D-Glucuronate [periplasm]
   Genes: WP_084572867.1

35. Glycine betaine transport via diffusion (extracellular to periplasm)
   Glycine betaine [extracellular space] <-> Glycine betaine [periplasm]

36. Glycerol transport via diffusion (extracellular to periplasm)
   Glycerol [extracellular space] <-> Glycerol [periplasm]
   Genes: WP_084572867.1 or WP_084572907.1

37. Glycine transport via diffusion (extracellular to periplasm)
   Glycine [extracellular space] <-> Glycine [periplasm]

38. H2O transport via diffusion (extracellular to periplasm)
   H2O [extracellular space] <-> H2O [periplasm]
   Genes: WP_036259780.1 or WP_084572867.1 (can also be spontaneous)

39. Hydrogen transport via diffusion (extracellular to periplasm)
   H2 [extracellular space] <-> H2 [periplasm]
   Genes: WP_084572867.1

40. Proton transport via diffusion (extracellular to periplasm)
   H+ [extracellular space] <-> H+ [periplasm]
   Genes: WP_084572867.1

41. Hypoxanthine transport via diffusion (extracellular to periplasm)
   Hypoxanthine [extracellular space] <-> Hypoxanthine [periplasm]
   Genes: WP_084572867.1

42. Citrate transport via diffusion extracellular to periplasm
   Isocitrate [extracellular space] <-> Isocitrate [periplasm]
   Genes: WP_036259622.1

43. L-isoleucine transport via diffusion (extracellular to periplasm)
   L-Isoleucine [extracellular space] <-> L-Isoleucine [periplasm]
   Genes: WP_084572867.1

44. Isethionate transport via diffusion (extracellular to periplasm)
   Isethionic acid [extracellular space] <-> Isethionic acid [periplasm]
   Genes: WP_084572867.1

45. Potassium transport via diffusion (extracellular to periplasm)
   Potassium [extracellular space] <-> Potassium [periplasm]
   Genes: WP_084572867.1

46. Lactose transport via diffusion (extracellular to periplasm)
   Lactose [extracellular space] <-> Lactose [periplasm]

47. L-leucine transport via diffusion (extracellular to periplasm)
   L-Leucine [extracellular space] <-> L-Leucine [periplasm]
   Genes: WP_084572867.1

48. Melibiose transport via diffusion (extracellular to periplasm)
   Melibiose [extracellular space] <-> Melibiose [periplasm]

49. Methanol transport via diffusion (extracellular to periplasm)
   Methanol [extracellular space] <-> Methanol [periplasm]
   Genes: WP_084572867.1

50. L-methionine transport via diffusion (extracellular to periplasm)
   L-Methionine [extracellular space] <-> L-Methionine [periplasm]

51. Magnesium (Mg+2) transport via diffusion (extracellular to periplasm)
   Magnesium [extracellular space] <-> Magnesium [periplasm]
   Genes: WP_084572867.1

52. Manganese (Mn+2) transport via diffusion (extracellular to periplasm)
   Mn2+ [extracellular space] <-> Mn2+ [periplasm]
   Genes: WP_084572867.1

53. Molybdate transport via diffusion (extracellular to periplasm)
   Molybdate [extracellular space] <-> Molybdate [periplasm]
   Genes: WP_084572867.1

54. Methanesulfonate transport via diffusion (extracellular to periplasm)
   Methanesulfonate [extracellular space] <-> Methanesulfonate [periplasm]
   Genes: WP_084572867.1

55. Nitrious oxide transport via diffusion (extracellular to periplasm)
   Nitrous oxide [extracellular space] <-> Nitrous oxide [periplasm]

56. Sodium transport via diffusion (extracellular to periplasm)
   Sodium [extracellular space] <-> Sodium [periplasm]
   Genes: WP_084572867.1

57. Ammonia transport via diffusion (extracellular to periplasm)
   Ammonium [extracellular space] <-> Ammonium [periplasm]
   Genes: WP_084572867.1 (can also be spontaneous)

58. Nickel transport via diffusion (extracellular to periplasm)
   Nickel [extracellular space] <-> Nickel [periplasm]
   Genes: WP_084572867.1

59. Nitrite transport via diffusion (extracellular to periplasm)
   Nitrite [extracellular space] <-> Nitrite [periplasm]
   Genes: WP_084572867.1

60. Nitrate transport via diffusion (extracellular to periplasm)
   Nitrate [extracellular space] <-> Nitrate [periplasm]
   Genes: WP_084572867.1

61. Oxaloacetate transport via diffusion extracellular to periplasm, EC 5.3.2.2
   Oxaloacetate [extracellular space] <-> Oxaloacetate [periplasm]
   Genes: WP_036259622.1

62. Octanoate transport via diffusion (extracellular to periplasm)
   Octanoate (n-C8:0) [extracellular space] <-> Octanoate (n-C8:0) [periplasm]

63. Orotate transport via diffusion (extracellular to periplasm)
   Orotate [extracellular space] <-> Orotate [periplasm]

64. Phosphate transport via diffusion (extracellular to periplasm)
   Phosphate [extracellular space] <-> Phosphate [periplasm]
   Genes: WP_084572867.1

65. Propionate transport via diffusion
   Propionate (n-C3:0) [extracellular space] <-> Propionate (n-C3:0) [periplasm]
   Genes: WP_084572867.1

66. L-Prolinylglycine transport via diffusion (extracellular to periplasm)
   L-Prolinylglycine [extracellular space] <-> L-Prolinylglycine [periplasm]

67. Putrescine transport via diffusion (extracellular to periplasm)
   Putrescine [extracellular space] <-> Putrescine [periplasm]

68. Pyruvate transport via diffusion (extracellular to periplasm)
   Pyruvate [extracellular space] <-> Pyruvate [periplasm]
   Genes: WP_084572867.1

69. Raffinose transport transport via diffusion extracellular to periplasm
   Raffinose [extracellular space] <-> Raffinose [periplasm]
   Genes: WP_036259622.1

70. Sulfite transport via diffusion (extracellular to periplasm)
   Sulfite [extracellular space] <-> Sulfite [periplasm]
   Genes: WP_084572867.1

71. Sulfate transport via diffusion (extracellular to periplasm)
   Sulfate [extracellular space] <-> Sulfate [periplasm]
   Genes: WP_084572867.1

72. Sulfoaceate transport via diffusion (extracellular to periplasm)
   Sulfoacetate [extracellular space] <-> Sulfoacetate [periplasm]
   Genes: WP_084572867.1

73. D Tagatose transport via diffusion extracellular to periplasm
   D-Tagatose [extracellular space] <-> D-Tagatose [periplasm]
   Genes: WP_036259622.1

74. D-tartrate transport via diffusion (extracellular to periplasm)
   D-tartrate [extracellular space] <-> D-tartrate [periplasm]

75. Taurine transport via diffusion (extracellular to periplasm)
   Taurine [extracellular space] <-> Taurine [periplasm]
   Genes: WP_084572867.1

76. Tetrathionate transport via diffusion extracellular to periplasm
   Tetrathionate [extracellular space] <-> Tetrathionate [periplasm]
   Genes: WP_036259622.1

77. Thiosulfate transport via diffusion (extracellular to periplasm)
   Thiosulfate [extracellular space] <-> Thiosulfate [periplasm]
   Genes: WP_084572867.1

78. L-valine transport via diffusion (extracellular to periplasm)
   L-Valine [extracellular space] <-> L-Valine [periplasm]
   Genes: WP_084572867.1

79. Zinc (Zn+2) transport via diffusion (extracellular to periplasm)
   Zinc [extracellular space] <-> Zinc [periplasm]
   Genes: WP_084572867.1

Genes: WP_036259622.1, WP_084572867.1, WP_084572907.1, WP_036259780.1